Organism: Brenneria goodwinii. Proteins placed by automatic annotation (unreviewed entries).

Member: apolipoprotein N-acyltransferase (EC 2.3.1.269). Genes: lnt (BN1221_00145, A0A0G4JPW0)
  N-terminal S-1,2-diacyl-sn-glyceryl-L-cysteinyl-[lipoprotein] + a glycerophospholipid = N-acyl-S-1,2-diacyl-sn-glyceryl-L-cysteinyl-[lipoprotein] + a 2-acyl-sn-glycero-3-phospholipid + H(+) [RHEA:48228]

Pathway: lipoprotein biosynthesis (N-acyl transfer) (protein modification) in Brenneria goodwinii.
